# Isoleucine Biosynthesis (SMP0398391, PW409208)

Organism: Prevotella bivia DSM 20514
Category: Metabolite Pathway / Metabolic
Propagated by homology from SMP0000838

## Summary
Isoleucine biosynthesis begins with L-threonine from the threonine biosynthesis pathway. L-threonine interacts with threonine dehydratase biosynthetic releasing water, a hydrogen ion and (2Z)-2-aminobut-2-enoate. The latter is isomerized into a 2-iminobutanoate which interacts with water and a hydrogen ion spontaneously, resulting in the release of ammonium and 2-ketobutyric acid. 2-ketobutyric acid reacts with pyruvic acid and hydrogen ions through an acetohydroxybutanoate synthase / acetolactate synthase 2 resulting in carbon dioxide and (S)-2-Aceto-2-hydroxybutanoic acid. (S)-2-Aceto-2-hydroxybutanoic acid is reduced by an NADPH driven acetohydroxy acid isomeroreductase releasing NADP and acetohydroxy acid isomeroreductase. The latter compound is dehydrated by a dihydroxy acid dehydratase resulting in 3-methyl-2-oxovaleric acid. This compound reacts in a reversible reaction with L-glutamic acid through a Branched-chain-amino-acid aminotransferase resulting in oxoglutaric acid and L-isoleucine. L-isoleucine can also be transported into the cytoplasm through two different methods: a branched chain amino acid ABC transporter or a branched chain amino acid transporter BrnQy.

## Compounds and other labels in the diagram
 (2Z)-2-aminobut-2-enoate; (R) 2,3-Dihydroxy-3-methylvalerate; (S)-2-Aceto-2-hydroxybutanoic acid; 2-iminobutanoate; 2-Keto-3-methyl-valerate; 2-Ketobutyric acid; 3-Methyl-2-oxovaleric acid; Ammonium; Electron; L-Glutamic acid; L-Isoleucine; L-Threonine; NADP; NADPH; Oxoglutaric acid; Protein; Pyruvic acid

## Reactions among these elements
1.  (2Z)-2-aminobut-2-enoate => 2-iminobutanoate
2. 2-iminobutanoate + Water + Hydrogen Ion => Ammonium + 2-Ketobutyric acid
3. 3-Methyl-2-oxovaleric acid <=> 2-Keto-3-methyl-valerate